Organism: Mongoliitalea lutea. Proteins placed by automatic annotation (unreviewed entries).

Sub-pathway: pyridoxine 5'-phosphate from D-erythrose 4-phosphate
Step 5 of 5: pyridoxine 5'-phosphate synthase (EC 2.6.99.2). Genes: pdxJ (GCM10008106_09220, A0A8J3CWX5)
  3-amino-2-oxopropyl phosphate + 1-deoxy-D-xylulose 5-phosphate = pyridoxine 5'-phosphate + phosphate + 2 H2O + H(+) [RHEA:15265]

Pathway: pyridoxine 5'-phosphate biosynthesis (cofactor biosynthesis) in Mongoliitalea lutea.
